AGORA2 Stenotrophomonas maltophilia ATCC 19867, a genome-scale metabolic model of Stenotrophomonas maltophilia ATCC 19867: subsystems with one or two reactions

Chlorocyclohexane and chlorobenzene degradation
- 2-Chloro-cis,cis-muconate + H+ <=> Hydrochloric Acid + trans-4-Carboxymethylenebut-2-en-4-olide in the cytosol. 2-chloro-2,5-dihydro-5-oxofuran-2-acetate lyase (decyclizing), encoded by G370_RS0118795.
- 2-Chloro-2,5-dihydro-5-oxofuran-2-acetate <=> 3-Chloro-cis,cis-muconate + H+ in the cytosol. (2R)-2-chloro-2,5-dihydro-5-oxofuran-2-acetate lyase (ring-opening), encoded by G370_RS0118795.

Toluene degradation
- (Hydroxymethylphenyl)succinyl-CoA + NAD+ <=> Benzoylsuccinyl-CoA + H+ + NADH in the cytosol. (3S)-3-Hydroxyacyl-CoA:NAD+ oxidoreductase, encoded by G370_RS0120000 or G370_RS0120000 or G370_RS0114865 or G370_RS0114865 or G370_RS0115670.
- 4-Methylmuconolactone <=> 3-Methylmuconolactone in the cytosol. 4-Carboxymethyl-4-methylbut-2-en-1,4-olide methylmutase, encoded by purE.

Carbon fixation pathways in prokaryotes
- 3-hydroxypropanoyl-CoA(4-) <=> H2O + acryloyl-CoA(4-) in the cytosol. 3-Hydroxypropionyl-CoA hydro-lyase, encoded by (G370_RS0118080 or G370_RS0114865 or G370_RS0115685 or G370_RS0103140 or rpfF or G370_RS0101855 or G370_RS0120000 or G370_RS0103140 or G370_RS0118085) or (edd or edd).
- 3-hydroxypropanoyl-CoA(4-) + ADP + phosphate <=> 3-hydroxypropionate + ATP + CoA in the cytosol. 3-Hydroxypropionyl-CoA Synthatase, encoded by G370_RS0118080.

alpha-Linolenic acid metabolism
- 8-[(1R,2R)-3-Oxo-2-{(Z)-pent-2-enyl}cyclopentyl]octanoate + NADP+ <=> 9(S),13(S)-12-Oxo-PDA + H+ + NADPH in the cytosol. 8-[(1R,2R)-3-oxo-2-{(Z)-pent-2-enyl}cyclopentyl]octanoate:NADP+ 4-oxidoreductase, encoded by G370_RS0102740.

Ether lipid metabolism
- Acyl coenzyme A + 1-Alkenylglycerophosphocholine <=> Choline plasmalogen + CoA + H+ in the cytosol. Acyl-CoA:1-O-alk-1-enyl-glycero-3-phosphocholine 2-O-acyltransferase, encoded by kbl.

Stilbene, coumarine and lignin synthesis
- cis-beta-D-Glucosyl-2-hydroxycinnamate + H2O => cis-2-coumarate + D-glucose + H+ in the cytosol. Beta-D-Glucosyl-2-Coumarinate Glucohydrolase (EC 3.2.1.21), encoded by G370_RS0115580 or G370_RS0115580.

Atrazine degradation
- Biuret + H2O <=> Allophanate + Ammonium in the cytosol. biuret amidohydrolase, encoded by def or def.
- Biuret + H2O + H+ <=> CO2 + Ammonium + Urea in the cytosol. Biuret amidohydrolase, encoded by def or def.

C5-branched dibasic acid metabolism
- (3S)-Citryl-CoA <=> Acetyl-CoA + H+ + Oxaloacetate in the cytosol. (3S)-citryl-CoA oxaloacetate-lyase (acetyl-CoA-forming), encoded by mltG or G370_RS0102925.

Caffeine metabolism
- Caffeoyl-CoA + Quinate <=> Chlorogenate + CoA + H+ in the cytosol. Caffeoyl-CoA:quinate O-(hydroxycinnamoyl)transferase, encoded by mprF.

Steroid metabolism
- 25(S)-trihydroxycoprostanoyl-CoA + NAD+ <=> 3a,7a-Dihydroxy-5b-24-oxocholestanoyl-CoA + H+ + NADH in the cytosol. 3alpha,7alpha,24-trihydroxy-5beta-cholestanoyl-CoA oxidoreductase (NAD), encoded by G370_RS0120000 or G370_RS0120000 or G370_RS0114865 or G370_RS0114865 or G370_RS0115670.
- 3beta-hydroxyandrost-5-en-17-one 3-sulfate(1-) + H2O => 3beta-hydroxyandrost-5-en-17-one + H+ + sulfate in the cytosol. Steryl-Sulfatase (EC 3.1.6.2), encoded by G370_RS0110700.

Cyanoamino acid metabolism
- Cyanoglucoside + H2O <=> Cyanohydrin + D-glucose in the cytosol. Cyanoglycoside glucohydrolase, encoded by G370_RS0115580 or G370_RS0115580.
- (Z)-Phenylacetaldehyde oxime <=> Benzyl cyanide + H2O in the cytosol. (Z)-phenylacetaldehyde-oxime hydro-lyase, encoded by alr or alr.

Diphthamide synthesis
- ATP + Ammonium + Peptide diphthine <=> ADP + H+ + Peptide diphthamide + phosphate in the cytosol. Diphthine:ammonia ligase (ADP-forming), encoded by G370_RS0108250.

Polyketide sugar unit biosynthesis
- CDP-4-dehydro-3-6-dideoxy-D-glucose + H2O + NAD+ <=> CDP-4-dehydro-6-deoxy-D-glucose + H+ + NADH in the cytosol. CDP-4-dehydro-3,6-dideoxy-D-glucose:NAD+ 3-oxydoreductase, encoded by G370_RS0105530 or paoC.
- CDP-4-dehydro-3-6-dideoxy-D-glucose + H2O + NADP+ <=> CDP-4-dehydro-6-deoxy-D-glucose + H+ + NADPH in the cytosol. CDP-4-dehydro-3,6-dideoxy-D-glucose:NADP+ 3-oxydoreductase, encoded by paoC or G370_RS0105530.

Ascorbate and aldarate metabolism
- D-Galactarate => 5-Dehydro-4-deoxy-D-glucarate + H2O in the cytosol. galactarate dehydratase (EC 4.2.1.42), encoded by rfbB or rfbB or G370_RS0111055.
- L-gulono-1,4-lactone + H2O <=> L-gulonate + H+ in the cytosol. L-Gulono-1,4-lactone lactonohydrolase, encoded by arfB or pth.

tRNA Charging
- L-Glutamyl-tRNA(Glu) + H+ + NADPH => L-Glutamate 1-semialdehyde + NADP+ + tRNA (Glu) in the cytosol. glutamyl-tRNA reductase (EC 1.2.1.70), encoded by hemA or hemA.
- ATP + L-glutamate + tRNA (Glu) => AMP + L-Glutamyl-tRNA(Glu) + Diphosphate in the cytosol. Glutamyl-tRNA synthetase (EC 6.1.1.17), encoded by gltX.

Tetrahydrobiopterin metabolism
- GTP + H2O => 7,8-dihydroneopterin 3-triphosphate(4-) + Formate + H+ in the cytosol. GTP Cyclohydrolase I (EC 3.5.4.16), encoded by 1279018.3.2983_1.peg.
- 4a-hydroxytetrahydrobiopterin => 6,7-dihydrobiopterin + H2O in the cytosol. Tetrahydrobiopterin-4A-Carbinolamine Dehydratase, encoded by G370_RS0109835.

Arachidonic acid metabolism
- 5(S)-HPETE(1-) + 2 Reduced glutathione => 5(S)-HETE + Oxidized glutathione + H2O in the cytosol. Glutathione Peroxidase (EC 1.11.1.9), encoded by G370_RS0112570 or G370_RS0109560 or G370_RS0109760 or G370_RS0109560 or G370_RS0100145 or G370_RS0100145 or G370_RS0109760.

Biosynthesis of siderophore group nonribosomal peptides
- H2O + Isochorismate => 2,3-Dihydro-2,3-dihydroxybenzoate + Pyruvate in the cytosol. isochorismatase (EC 3.3.2.1), encoded by G370_RS0104470 or G370_RS0105700.

Limonene and pinene degradation
- cis-2-Methyl-5-isopropylhexa-2,5-dienal + H2O + NAD+ <=> cis-2-Methyl-5-isopropylhexa-2,5-dienoic acid + 2 H+ + NADH in the cytosol. cis-2-Methyl-5-isopropylhexa-2,5-dienal dehydrogenase, encoded by G370_RS0110770 or G370_RS0110770.
- H2O + NAD+ + trans-2-Methyl-5-isopropylhexa-2,5-dienal <=> 2 H+ + NADH + trans-2-Methyl-5-isopropylhexa-2,5-dienoic acid in the cytosol. trans-2-Methyl-5-isopropylhexa-2,5-dienal dehydrogenase, encoded by G370_RS0110770 or G370_RS0110770.

Primary amine metabolism
- H2O + N-Methyl-2-oxoglutaramate <=> 2-Oxoglutarate + methylammonium in the cytosol. N-Methyl-2-oxoglutaramate methylamidohydrolase, encoded by G370_RS0104690.

Naphthalene degradation
- 2-Methylnaphthalene + Fumarate => Naphthyl-2-methyl-succinic acid in the cytosol. Spore photoproduct lyase (EC 4.1.99.-), encoded by ribB.

D-Arginine and D-ornithine metabolism
- Ornithine <=> D-ornithinium(1+) in the cytosol. Ornithine racemase, encoded by G370_RS0120000.

Oxidative phosphorylation
- H2O + Diphosphate => H+ + 2 phosphate in the cytosol. Inorganic Diphosphatase (EC 3.6.1.1), encoded by G370_RS0114370 or ppa or ppa.

Phosphonate and phosphinate metabolism
- H2O + Phosphonoacetate <=> Acetate + phosphate in the cytosol. Phosphonoacetate phosphonohydrolase, encoded by G370_RS0119780.

Porphyrin and chlorophyll metabolism
- H2O + Pheophorbide a <=> CO2 + methanol + Pyropheophorbide a in the cytosol. pheophorbide-a hydrolase (decarboxylating), encoded by G370_RS0100485.

Vitamin A metabolism
- NAD+ + All-trans-Retinol <=> H+ + NADH + All-trans-Retinal in the cytosol. Retinol Dehydrogenase (All-Trans) (EC 1.1.1.1, 1.1.1.105), encoded by G370_RS0119540 or G370_RS0119540 or G370_RS0113610 or G370_RS0100590 or G370_RS0106950 or acuI or adhP.
- All-trans-Retinol <=> 11-cis-retinol in the cytosol. Retinol Isomerase (11-Cis) (EC 5.2.1.7), encoded by tpiA.

Bile acid synthesis
- choloyl-CoA(4-) + H2O => Cholate + CoA + H+ in the cytosol. Palmitoyl Coenzyme A Hydrolase, encoded by G370_RS0118080.
- NAD+ + 5beta-cholestane-3alpha,7alpha,26-triol <=> H+ + NADH + 3alpha,7alpha-dihydroxy-5beta-cholestan-26-al in the cytosol. Alcohol Dehydrogenase Bile Acid Biosynthesis, encoded by adhP or acuI or G370_RS0100590 or G370_RS0113610 or G370_RS0106950 or G370_RS0119540 or G370_RS0119540.

Isoquinoline alkaloid biosynthesis
- 1,2-Dehydroreticulinium + NADPH <=> NADP+ + (R)-Reticuline in the cytosol. (R)-reticuline:NADP+ oxidoreductase, encoded by G370_RS0107305 or G370_RS0106895.

Carbon fixation in photosynthetic organisms
- H2O + Sedoheptulose 1,7-bisphosphate => phosphate + Sedoheptulose 7-phosphate in the cytosol. Sedoheptulose 1,7-bisphosphate 1-phosphohydrolase, encoded by hisB.